One subsystem of AGORA2 Enterococcus faecalis ERR2221313, a genome-scale metabolic model of Enterococcus faecalis ERR2221313, version 2.01: 165 reactions and 119 genes.

reaction | equation | compartment | EC | gene rule | PMID
Demand for ATP, Cytosolic | ATP + H2O -> ADP + H+ + phosphate | cytosol | - | - | -
DNA replication | -> DNA replication | cytosol | - | ERR2221313.contigs.RAST.CDS.1716 and (ERR2221313.contigs.RAST.CDS.1152 or ERR2221313.contigs.RAST.CDS.2312) and ERR2221313.contigs.RAST.CDS.407 and ERR2221313.contigs.RAST.CDS.2562 and ERR2221313.contigs.RAST.CDS.1748 and ERR2221313.contigs.RAST.CDS.2563 and ERR2221313.contigs.RAST.CDS.714 and ERR2221313.contigs.RAST.CDS.1747 and ERR2221313.contigs.RAST.CDS.2559 and ERR2221313.contigs.RAST.CDS.695 and ERR2221313.contigs.RAST.CDS.2558 and ERR2221313.contigs.RAST.CDS.2106 and ERR2221313.contigs.RAST.CDS.2081 and unknown gene and ERR2221313.contigs.RAST.CDS.2682 and ERR2221313.contigs.RAST.CDS.2565 and ERR2221313.contigs.RAST.CDS.406 and unknown gene and ERR2221313.contigs.RAST.CDS.1840 and ERR2221313.contigs.RAST.CDS.514 and ERR2221313.contigs.RAST.CDS.1824 and ERR2221313.contigs.RAST.CDS.1812 and ERR2221313.contigs.RAST.CDS.1823 | -
Protein biosynthesis | -> Protein biosynthesis | cytosol | - | ERR2221313.contigs.RAST.CDS.2206 and ERR2221313.contigs.RAST.CDS.2033 and ERR2221313.contigs.RAST.CDS.2644 and ERR2221313.contigs.RAST.CDS.1893 and ERR2221313.contigs.RAST.CDS.2564 and ERR2221313.contigs.RAST.CDS.2097 and ERR2221313.contigs.RAST.CDS.442 and ERR2221313.contigs.RAST.CDS.2645 and ERR2221313.contigs.RAST.CDS.1909 and (ERR2221313.contigs.RAST.CDS.271 or ERR2221313.contigs.RAST.CDS.52 or ERR2221313.contigs.RAST.CDS.745 or ERR2221313.contigs.RAST.CDS.2181) and ERR2221313.contigs.RAST.CDS.2466 and ERR2221313.contigs.RAST.CDS.1908 and ERR2221313.contigs.RAST.CDS.2104 and ERR2221313.contigs.RAST.CDS.1906 and ERR2221313.contigs.RAST.CDS.269 and ERR2221313.contigs.RAST.CDS.1916 and ERR2221313.contigs.RAST.CDS.1851 and ERR2221313.contigs.RAST.CDS.1907 and ERR2221313.contigs.RAST.CDS.440 and ERR2221313.contigs.RAST.CDS.1895 and ERR2221313.contigs.RAST.CDS.1522 and ERR2221313.contigs.RAST.CDS.1856 and ERR2221313.contigs.RAST.CDS.1886 and ERR2221313.contigs.RAST.CDS.1904 and ERR2221313.contigs.RAST.CDS.2413 and ERR2221313.contigs.RAST.CDS.1902 and (ERR2221313.contigs.RAST.CDS.50 or ERR2221313.contigs.RAST.CDS.671 or ERR2221313.contigs.RAST.CDS.518) and (ERR2221313.contigs.RAST.CDS.574 or ERR2221313.contigs.RAST.CDS.838) and ERR2221313.contigs.RAST.CDS.1457 and ERR2221313.contigs.RAST.CDS.2653 and ERR2221313.contigs.RAST.CDS.615 and ERR2221313.contigs.RAST.CDS.1900 and ERR2221313.contigs.RAST.CDS.1898 and ERR2221313.contigs.RAST.CDS.1672 and ERR2221313.contigs.RAST.CDS.410 and ERR2221313.contigs.RAST.CDS.1905 and ERR2221313.contigs.RAST.CDS.215 and ERR2221313.contigs.RAST.CDS.2706 and ERR2221313.contigs.RAST.CDS.1883 and ERR2221313.contigs.RAST.CDS.1885 and ERR2221313.contigs.RAST.CDS.1891 and ERR2221313.contigs.RAST.CDS.1917 and ERR2221313.contigs.RAST.CDS.759 and ERR2221313.contigs.RAST.CDS.409 and ERR2221313.contigs.RAST.CDS.760 and ERR2221313.contigs.RAST.CDS.1887 and ERR2221313.contigs.RAST.CDS.1109 and ERR2221313.contigs.RAST.CDS.2566 and ERR2221313.contigs.RAST.CDS.758 and ERR2221313.contigs.RAST.CDS.1523 and ERR2221313.contigs.RAST.CDS.1899 and ERR2221313.contigs.RAST.CDS.1185 and ERR2221313.contigs.RAST.CDS.1892 and ERR2221313.contigs.RAST.CDS.2638 and unknown gene and ERR2221313.contigs.RAST.CDS.2031 and ERR2221313.contigs.RAST.CDS.411 and (ERR2221313.contigs.RAST.CDS.2575 or ERR2221313.contigs.RAST.CDS.1368) and ERR2221313.contigs.RAST.CDS.2568 and ERR2221313.contigs.RAST.CDS.1114 and ERR2221313.contigs.RAST.CDS.2557 and ERR2221313.contigs.RAST.CDS.1903 and ERR2221313.contigs.RAST.CDS.1894 and ERR2221313.contigs.RAST.CDS.216 and ERR2221313.contigs.RAST.CDS.1184 and (ERR2221313.contigs.RAST.CDS.49 or ERR2221313.contigs.RAST.CDS.1897 or ERR2221313.contigs.RAST.CDS.2180) and ERR2221313.contigs.RAST.CDS.1199 and ERR2221313.contigs.RAST.CDS.1901 and ERR2221313.contigs.RAST.CDS.313 and ERR2221313.contigs.RAST.CDS.1910 and (ERR2221313.contigs.RAST.CDS.2486 or ERR2221313.contigs.RAST.CDS.1981) and ERR2221313.contigs.RAST.CDS.1896 and ERR2221313.contigs.RAST.CDS.2611 and ERR2221313.contigs.RAST.CDS.2467 and ERR2221313.contigs.RAST.CDS.2679 and ERR2221313.contigs.RAST.CDS.474 and ERR2221313.contigs.RAST.CDS.1911 | -
RNA transcription | -> RNA transcription | cytosol | - | ERR2221313.contigs.RAST.CDS.2395 and ERR2221313.contigs.RAST.CDS.2396 and ERR2221313.contigs.RAST.CDS.222 and ERR2221313.contigs.RAST.CDS.1805 and ERR2221313.contigs.RAST.CDS.2322 and ERR2221313.contigs.RAST.CDS.2556 and ERR2221313.contigs.RAST.CDS.2082 and unknown gene and ERR2221313.contigs.RAST.CDS.1884 and ERR2221313.contigs.RAST.CDS.1458 and ERR2221313.contigs.RAST.CDS.1839 and unknown gene and ERR2221313.contigs.RAST.CDS.221 | -
Boundary reactions, cytosol, leaves the system: 2-(Hydroxymethyl)phenol; 4-Hydroxy-benzyl alcohol; 5-deoxyribose; 5-Methylthio-D-ribose; glycolaldehyde; Hydroquinone; KDO(2)-lipid IV(A) with laurate; teichuronic acid (GlcA + GalNac, 45 repeating unit).
Boundary reactions, cytosol, both ways: 4,5-dihydroxy-2,3-pentanedione; Produced biomass; Peptidoglycan polymer (n-1 subunits).
Boundary reactions, extracellular space, both ways: 1,5-Diaminopentane; meso-2,6-Diaminoheptanedioate; 2-Oxobutanoate; 4-Aminobenzoate; 5-Methyltetrahydrofolate; Acetate; Acetaldehyde; N-acetyl-D-glucosamine; (R)-Acetoin; Adenine; Adenosine; Adenosylcobalamin; L-alanine; L-alanyl-L-aspartate; L-alanyl-L-glutamine; L-alanyl-L-glutamate; L-alanylglycine; L-alanyl-L-histidine; L-alanyl-L-leucine; L-alanyl-L-threonine; Allantoin; L-arabinose; Arbutin; L-arginine; Arsenobetaine; L-asparagine; L-aspartate; Biotin; calcium(2+); Cob(I)alamin; Cob(II)alamin; Cadmium; cellobiose; L-cysteinylglycine; Choline; Choline sulfate; Citrate; Chloride; Carbon dioxide; Co2+; L-Carnitine; cytosine; crotonobetaine; Cu2+; L-cysteine; 2-deoxy-D-ribose; Ethanolamine; Ethanol; Fe2+; Fe3+; Ferrichrome; Folate; Formate; D-Fructose; D-Galactose; galactitol; D-Glucosamine; gamma-butyrobetaine; D-glucose; D-gluconate; L-glutamine; L-glutamate; Glycine; Glycyl-L-asparagine; Glycyl-L-aspartate; glycine betaine; Glycerol; Gly-Cys; Glycyl-L-glutamine; Glycyl-L-glutamate; Glycylleucine; Glycyl-L-methionine; Glycylphenylalanine; Glycylproline; Glycyl-L-tyrosine; Guanine; proton; Water; Hydrogen sulfide; Hg2+; L-histidine; Hypoxanthine; L-isoleucine; potassium; Kestose (2 fru, 1 glc inulin-type fructo-oligosaccharide); Kestopentaose (4 fru, 1 glc inulin-type fructo-oligosaccharide); Kestotetraose (3 fru, 1 glc inulin-type fructo-oligosaccharide); L-lactate; Lactose; L-leucine; L-lysine; L-malate; Maltose; Maltohexaose; maltotriose; D-Mannose; D-Methionine; L-methionine; L-methionyl-L-alanine; L-methionine-R-sulfoxide; L-Methionine Sulfoxide; magnesium; Mn2+; D-Mannitol; Menaquinone 7; Menaquinone 8; Sodium; Nicotinate; Ammonium; Nitrite; Nitrate; O2; octadecanoate (n-C18:0); Ornithine; Lead; L-phenylalanine; Protoheme; hydrogenphosphate; (R)-Pantothenate; Diphosphate; L-proline; Putrescine; Pyridoxamine; Pyridoxal; Pyridoxine; Pyruvate; Ubiquinone-8; D-ribose; Riboflavin; Salicin; D-glucitol; L-serine; sulfate; Spermidine; Succinate; Sucrose; 5,6,7,8-Tetrahydrofolate; Thiamin; L-threonine; trimethylamine; Trimethylamine N-oxide; Trehalose; L-tryptophan; Tyramine; L-tyrosine; uracil; Urea; L-valine; Xanthine; Zinc.

Genes: ERR2221313.contigs.RAST.CDS.1716, ERR2221313.contigs.RAST.CDS.1152, ERR2221313.contigs.RAST.CDS.2312, ERR2221313.contigs.RAST.CDS.407, ERR2221313.contigs.RAST.CDS.2562, ERR2221313.contigs.RAST.CDS.1748, ERR2221313.contigs.RAST.CDS.2563, ERR2221313.contigs.RAST.CDS.714, ERR2221313.contigs.RAST.CDS.1747, ERR2221313.contigs.RAST.CDS.2559, ERR2221313.contigs.RAST.CDS.695, ERR2221313.contigs.RAST.CDS.2558, ERR2221313.contigs.RAST.CDS.2106, ERR2221313.contigs.RAST.CDS.2081, ERR2221313.contigs.RAST.CDS.2682, ERR2221313.contigs.RAST.CDS.2565, ERR2221313.contigs.RAST.CDS.406, ERR2221313.contigs.RAST.CDS.1840, ERR2221313.contigs.RAST.CDS.514, ERR2221313.contigs.RAST.CDS.1824, ERR2221313.contigs.RAST.CDS.1812, ERR2221313.contigs.RAST.CDS.1823, ERR2221313.contigs.RAST.CDS.2206, ERR2221313.contigs.RAST.CDS.2033, ERR2221313.contigs.RAST.CDS.2644, ERR2221313.contigs.RAST.CDS.1893, ERR2221313.contigs.RAST.CDS.2564, ERR2221313.contigs.RAST.CDS.2097, ERR2221313.contigs.RAST.CDS.442, ERR2221313.contigs.RAST.CDS.2645, ERR2221313.contigs.RAST.CDS.1909, ERR2221313.contigs.RAST.CDS.271, ERR2221313.contigs.RAST.CDS.52, ERR2221313.contigs.RAST.CDS.745, ERR2221313.contigs.RAST.CDS.2181, ERR2221313.contigs.RAST.CDS.2466, ERR2221313.contigs.RAST.CDS.1908, ERR2221313.contigs.RAST.CDS.2104, ERR2221313.contigs.RAST.CDS.1906, ERR2221313.contigs.RAST.CDS.269, ERR2221313.contigs.RAST.CDS.1916, ERR2221313.contigs.RAST.CDS.1851, ERR2221313.contigs.RAST.CDS.1907, ERR2221313.contigs.RAST.CDS.440, ERR2221313.contigs.RAST.CDS.1895, ERR2221313.contigs.RAST.CDS.1522, ERR2221313.contigs.RAST.CDS.1856, ERR2221313.contigs.RAST.CDS.1886, ERR2221313.contigs.RAST.CDS.1904, ERR2221313.contigs.RAST.CDS.2413, ERR2221313.contigs.RAST.CDS.1902, ERR2221313.contigs.RAST.CDS.50, ERR2221313.contigs.RAST.CDS.671, ERR2221313.contigs.RAST.CDS.518, ERR2221313.contigs.RAST.CDS.574, ERR2221313.contigs.RAST.CDS.838, ERR2221313.contigs.RAST.CDS.1457, ERR2221313.contigs.RAST.CDS.2653, ERR2221313.contigs.RAST.CDS.615, ERR2221313.contigs.RAST.CDS.1900, ERR2221313.contigs.RAST.CDS.1898, ERR2221313.contigs.RAST.CDS.1672, ERR2221313.contigs.RAST.CDS.410, ERR2221313.contigs.RAST.CDS.1905, ERR2221313.contigs.RAST.CDS.215, ERR2221313.contigs.RAST.CDS.2706, ERR2221313.contigs.RAST.CDS.1883, ERR2221313.contigs.RAST.CDS.1885, ERR2221313.contigs.RAST.CDS.1891, ERR2221313.contigs.RAST.CDS.1917, ERR2221313.contigs.RAST.CDS.759, ERR2221313.contigs.RAST.CDS.409, ERR2221313.contigs.RAST.CDS.760, ERR2221313.contigs.RAST.CDS.1887, ERR2221313.contigs.RAST.CDS.1109, ERR2221313.contigs.RAST.CDS.2566, ERR2221313.contigs.RAST.CDS.758, ERR2221313.contigs.RAST.CDS.1523, ERR2221313.contigs.RAST.CDS.1899, ERR2221313.contigs.RAST.CDS.1185, ERR2221313.contigs.RAST.CDS.1892, ERR2221313.contigs.RAST.CDS.2638, ERR2221313.contigs.RAST.CDS.2031, ERR2221313.contigs.RAST.CDS.411, ERR2221313.contigs.RAST.CDS.2575, ERR2221313.contigs.RAST.CDS.1368, ERR2221313.contigs.RAST.CDS.2568, ERR2221313.contigs.RAST.CDS.1114, ERR2221313.contigs.RAST.CDS.2557, ERR2221313.contigs.RAST.CDS.1903, ERR2221313.contigs.RAST.CDS.1894, ERR2221313.contigs.RAST.CDS.216, ERR2221313.contigs.RAST.CDS.1184, ERR2221313.contigs.RAST.CDS.49, ERR2221313.contigs.RAST.CDS.1897, ERR2221313.contigs.RAST.CDS.2180, ERR2221313.contigs.RAST.CDS.1199, ERR2221313.contigs.RAST.CDS.1901, ERR2221313.contigs.RAST.CDS.313, ERR2221313.contigs.RAST.CDS.1910, ERR2221313.contigs.RAST.CDS.2486, ERR2221313.contigs.RAST.CDS.1981, ERR2221313.contigs.RAST.CDS.1896, ERR2221313.contigs.RAST.CDS.2611, ERR2221313.contigs.RAST.CDS.2467, ERR2221313.contigs.RAST.CDS.2679, ERR2221313.contigs.RAST.CDS.474, ERR2221313.contigs.RAST.CDS.1911, ERR2221313.contigs.RAST.CDS.2395, ERR2221313.contigs.RAST.CDS.2396, ERR2221313.contigs.RAST.CDS.222, ERR2221313.contigs.RAST.CDS.1805, ERR2221313.contigs.RAST.CDS.2322, ERR2221313.contigs.RAST.CDS.2556, ERR2221313.contigs.RAST.CDS.2082, ERR2221313.contigs.RAST.CDS.1884, ERR2221313.contigs.RAST.CDS.1458, ERR2221313.contigs.RAST.CDS.1839, ERR2221313.contigs.RAST.CDS.221

Subsystem: Exchange/demand reaction